incomplete reductive TCA cycle in Ascophyllum nodosum
Subsystem of 16bestgem Ascophyllum nodosum MALE, a genome-scale metabolic model of Ascophyllum nodosum. It holds 5 reactions and 17 genes.

1. (S)-Malate hydro-lyase
   (S)-malate <=> fumarate + H2O  (cytosol)
   Genes: (A_nodosum_M_contig304_68_2) or (A_nodosum_M_contig209_44_1) or (A_nodosum_M_contig789_10_2)

2. succinate dehydrogenase (ubiquinone)
   a menaquinol + fumarate <=> a menaquinone + succinate  (cytosol)
   Genes: (A_nodosum_M_contig880_10_1) or (A_nodosum_M_contig469_20_1) or (A_nodosum_M_contig50_77_2) or (A_nodosum_M_contig512_17_1) or (A_nodosum_M_contig886_19_1)

3. Succinate:CoA ligase (ADP-forming)
   succinate + ATP + CoA <=> ADP + succinyl-CoA + phosphate  (cytosol)
   Genes: (A_nodosum_M_contig1684_7_4) or (A_nodosum_M_contig62_1_2)

4. (S)-malate:NAD+ oxidoreductase
   (S)-malate + NAD+ <=> oxaloacetate + NADH + H+  (cytosol)
   Genes: (A_nodosum_M_contig17_89_3) or (A_nodosum_M_contig483_27_2) or (A_nodosum_M_contig2356_10_1) or (A_nodosum_M_contig1587_6_2) or (A_nodosum_M_contig116_25_3) or (A_nodosum_M_contig483_27_2 and A_nodosum_M_contig116_25_3)

5. Pyruvate:carbon-dioxide ligase (ADP-forming)
   pyruvate + hydrogencarbonate + ATP => H+ + oxaloacetate + ADP + phosphate  (cytosol)
   Genes: (A_nodosum_M_contig626_8_1) or (A_nodosum_M_contig1178_3_19)